Amanita_muscaria_koide_bx008_gca_000827485.Amanita_muscaria_Koide_BX008_v1.0 (zoey-rw/soil_microbe_GEMs): Glycolysis / Gluconeogenesis
Organism: Amanita muscaria Koide BX008
19 reactions and 20 genes.
The model file names no subsystems; reactions are grouped by the subsystem or pathway that their identifiers have in BiGG, VMH, KEGG or MetaCyc, so a group may be only a fragment of its pathway.

1. Acetaldehyde:NAD+ oxidoreductase (1.2.1.3|1.2.1.5) (UF00495_M)
   acetaldehyde + H2O + NAD(1-) → acetate + 2 H+ + NADH(2-)  (mitochondrion)
   Genes: KIL68350 or KIL70143
   KEGG R00710

2. Acetaldehyde:NADP+ oxidoreductase(1.2.1.4|1.2.1.5|1.2.1.-) (UF00503_C)
   acetaldehyde + H2O + NADP(3-) → acetate + 2 H+ + NADPH(4-)  (cytosol)
   Genes: KIL63408
   KEGG R00711

3. Acetate:CoA ligase (AMP-forming) (6.2.1.1) (UF02268_C)
   acetate + ATP(4-) + coenzyme A(4-) → acetyl-CoA(4-) + AMP(2-) + diphosphate(3-)  (cytosol)
   Genes: KIL66560
   KEGG R00235

4. ethanol:NAD+ oxidoreductase (1.1.1.1|1.1.1.71) (UF00022_C)
   acetaldehyde + H+ + NADH(2-) ⇌ ethanol + NAD(1-)  (cytosol)
   Genes: KIL68241
   KEGG R00754

5. D-glyceraldehyde-3-phosphate:NAD+ oxidoreductase (phosphorylating) (1.2.1.12|1.2.1.59) (UF00470_C)
   D-glyceraldehyde 3-phosphate(2-) + NAD(1-) + phosphate → 3-phosphonato-D-glyceroyl phosphate(4-) + H+ + NADH(2-)  (cytosol)
   Genes: KIL63573 or KIL65295
   KEGG R01061

6. ATP:3-phospho-D-glycerate 1-phosphotransferase (2.7.2.3) (UF01405_C)
   3-phosphonato-D-glyceroyl phosphate(4-) + ADP(3-) ⇌ 3-phosphonato-D-glycerate(3-) + ATP(4-)  (cytosol)
   Genes: KIL68658
   KEGG R01512

7. D-phosphoglycerate 2.3-phosphomutase (5.4.2.11|5.4.2.12) (UF02225_C)
   3-phosphonato-D-glycerate(3-) ⇌ 2-phosphonato-D-glycerate(3-)  (cytosol)
   Genes: KIL71122
   KEGG R01518

8. 2-phospho-D-glycerate hydro-lyase (phosphoenolpyruvate-forming) (4.2.1.11) (UF01968_C)
   2-phosphonato-D-glycerate(3-) ⇌ H2O + phosphonatoenolpyruvate  (cytosol)
   Genes: KIL71421
   KEGG R00658

9. ATP:pyruvate 2-O-phosphotransferase (2.7.1.40) (UF01344_C)
   ADP(3-) + H+ + phosphonatoenolpyruvate → ATP(4-) + pyruvate  (cytosol)
   Genes: KIL70948
   KEGG R00200

10. ATP:D-glucose 6-phosphotransferase (2.7.1.1|2.7.1.2) (UF01272_C)
   ATP(4-) + alpha-D-glucose → ADP(3-) + alpha-D-glucose 6-phosphate(2-) + H+  (cytosol)
   Genes: KIL66119
   KEGG R01786

11. D-Glucose 6-phosphate ketol-isomerase (5.3.1.9) (UF02172_C)
   alpha-D-glucose 6-phosphate(2-) ⇌ beta-D-fructofuranose 6-phosphate(2-)  (cytosol)
   Genes: KIL64682
   KEGG R02740

12. ATP:D-fructose-6-phosphate 1-phosphotransferase (2.7.1.11) (UF01284_C)
   ATP(4-) + beta-D-fructofuranose 6-phosphate(2-) → ADP(3-) + beta-D-fructofuranose 1,6-bisphosphate(4-) + H+  (cytosol)
   Genes: KIL67557
   KEGG R04779

13. D-Fructose 1.6-bisphosphate 1-phosphohydrolase (3.1.3.11) (UF01618_C)
   beta-D-fructofuranose 1,6-bisphosphate(4-) + H2O → beta-D-fructofuranose 6-phosphate(2-) + phosphate  (cytosol)
   Genes: KIL69749
   KEGG R04780

14. D-fructose-1.6-bisphosphate D-glyceraldehyde-3-phosphate-lyase (glycerone-phosphate-forming) (4.1.2.13) (UF01924_C)
   beta-D-fructofuranose 1,6-bisphosphate(4-) ⇌ glycerone phosphate + D-glyceraldehyde 3-phosphate(2-)  (cytosol)
   Genes: KIL58227 or KIL59546
   KEGG R01070

15. D-glyceraldehyde-3-phosphate aldose-ketose-isomerase (5.3.1.1) (UF02164_C)
   glycerone phosphate ⇌ D-glyceraldehyde 3-phosphate(2-)  (cytosol)
   Genes: KIL64681
   KEGG R01015

16. D-Glucose 1-phosphate 1.6-phosphomutase (5.4.2.2|5.4.2.5) (UF02226_C)
   alpha-D-glucose 6-phosphate(2-) ⇌ alpha-D-glucose 1-phosphate(2-)  (cytosol)
   Genes: KIL69295
   KEGG R00959

17. ATP:oxaloacetate carboxy-lyase (transphosphorylating phosphoenolpyruvate-forming) (4.1.1.49) (UF01906_C)
   ATP(4-) + oxaloacetate(2-) → ADP(3-) + CO2 + phosphonatoenolpyruvate  (cytosol)
   Genes: KIL68889
   KEGG R00341

18. short-chain-fatty-acid---CoA ligase (UF02297_C), EC 6.2.1.1
   ATP(4-) + coenzyme A(4-) + pentanoate → AMP(2-) + diphosphate(3-) + pentanoyl-CoA(4-)  (cytosol)
   Genes: KIL66560
   KEGG R00235

19. Acetaldehyde:NAD+ oxidoreductase (1.2.1.3|1.2.1.5) (UF00495_C)
   acetaldehyde + H2O + NAD(1-) → acetate + 2 H+ + NADH(2-)  (cytosol)
   Genes: KIL68350 or KIL70143
   KEGG R00710

Genes: KIL68241, KIL63573, KIL65295, KIL68350, KIL70143, KIL63408, KIL66119, KIL67557, KIL70948, KIL68658, KIL69749, KIL68889, KIL58227, KIL59546, KIL71421, KIL64681, KIL64682, KIL71122, KIL69295, KIL66560